Transport, extracellular in synthetic bacterium JCVI-Syn3A
Subsystem of mmsyn_V5_bmb_sw_exnh3_10 (SystemsBioinformatics/ecmtool), a genome-scale metabolic model of synthetic bacterium JCVI-Syn3A. It holds 21 reactions and 6 genes.
The model file names no subsystems; reactions are grouped by the subsystem or pathway that their identifiers have in BiGG, VMH, KEGG or MetaCyc, so a group may be only a fragment of its pathway.

reaction | equation | compartment | EC | gene rule | PMID
L lactate reversible transport via proton symport | H+ [cytosol] + L-Lactate [cytosol] => H+ [extracellular space] + L-Lactate [extracellular space] | several | - | - | -
PYRt2r | H+ [cytosol] + Pyruvate [cytosol] => H+ [extracellular space] + Pyruvate [extracellular space] | several | - | - | -
Glycerol transport via channel | Glycerol [extracellular space] => Glycerol [cytosol] | several | - | - | -
Acetaldehyde reversible transport | Acetaldehyde [cytosol] => Acetaldehyde [extracellular space] | several | - | - | -
Formate transport via diffusion | Formate [cytosol] => Formate [extracellular space] | several | - | - | -
NACabc | ATP [cytosol] + H2O [cytosol] + Nicotinate [extracellular space] => ADP [cytosol] + H+ [cytosol] + Nicotinate [cytosol] + Phosphate [cytosol] | several | - | MMSYN1_0641 and MMSYN1_0642 and MMSYN1_0643 and MMSYN1_0314 | -
GUAt2 | Guanine [extracellular space] + H+ [extracellular space] => Guanine [cytosol] + H+ [cytosol] | several | - | - | -
Sodium transport (uniport) | Sodium [extracellular space] => Sodium [cytosol] | several | - | - | -
NAt3 | H+ [extracellular space] + Sodium [cytosol] => H+ [cytosol] + Sodium [extracellular space] | several | - | - | -
Proton diffusion | H+ [extracellular space] => H+ [cytosol] | several | - | - | -
L arganine reversible transport via proton symport | L-Arginine [extracellular space] + H+ [extracellular space] => L-Arginine [cytosol] + H+ [cytosol] | several | - | MMSYN1_0876 or MMSYN1_0878 | -
L cysteine reversible transport via proton symport | L-Cysteine [extracellular space] + H+ [extracellular space] => L-Cysteine [cytosol] + H+ [cytosol] | several | - | MMSYN1_0876 or MMSYN1_0878 | -
Glycine reversible transport via proton symport | Glycine [extracellular space] + H+ [extracellular space] => Glycine [cytosol] + H+ [cytosol] | several | - | MMSYN1_0876 or MMSYN1_0878 | -
L alanine reversible transport via proton symport | L-Alanine [extracellular space] + H+ [extracellular space] => L-Alanine [cytosol] + H+ [cytosol] | several | - | MMSYN1_0876 or MMSYN1_0878 | -
L glutamine reversible transport via proton symport | L-Glutamine [extracellular space] + H+ [extracellular space] => L-Glutamine [cytosol] + H+ [cytosol] | several | - | MMSYN1_0876 or MMSYN1_0878 | -
L lysine reversible transport via proton symport | H+ [extracellular space] + L-Lysine [extracellular space] => H+ [cytosol] + L-Lysine [cytosol] | several | - | MMSYN1_0876 or MMSYN1_0878 | -
L proline reversible transport via proton symport | H+ [extracellular space] + L-Proline [extracellular space] => H+ [cytosol] + L-Proline [cytosol] | several | - | MMSYN1_0876 or MMSYN1_0878 | -
L methionine reversible transport via proton symport | H+ [extracellular space] + L-Methionine [extracellular space] => H+ [cytosol] + L-Methionine [cytosol] | several | - | MMSYN1_0876 or MMSYN1_0878 | -
O2 transport  diffusion | O2 [extracellular space] => O2 [cytosol] | several | - | - | -
CO2 transporter via diffusion | CO2 [cytosol] => CO2 [extracellular space] | several | - | - | -
H2O transport via diffusion | H2O [cytosol] => H2O [extracellular space] | several | - | - | -